Biotin biosynthesis in Tolypothrix tenuis PCC 7101

Class: Cofactor biosynthesis. Proteins placed by automatic annotation (unreviewed entries).

Sub-pathway: biotin from 7,8-diaminononanoate
Step 1 of 2: dethiobiotin synthase (EC 6.3.3.3). Genes: bioD (NIES37_09630, A0A1Z4MU70)
  (7R,8S)-7,8-diammoniononanoate + CO2 + ATP = (4R,5S)-dethiobiotin + ADP + phosphate + 3 H(+) [RHEA:15805]
  (7R,8S)-8-amino-7-(carboxyamino)nonanoate + ATP = (4R,5S)-dethiobiotin + ADP + phosphate + H(+) [RHEA:63684]
Step 2 of 2: biotin synthase (EC 2.8.1.6). Genes: bioB (NIES37_54420, A0A1Z4N704)
  (4R,5S)-dethiobiotin + (sulfur carrier)-SH + 2 reduced [2Fe-2S]-[ferredoxin] + 2 S-adenosyl-L-methionine = (sulfur carrier)-H + biotin + 2 5'-deoxyadenosine + 2 L-methionine + 2 oxidized [2Fe-2S]-[ferredoxin] [RHEA:22060]

Not placed at a step:
Member: 8-amino-7-oxononanoate synthase (EC 2.3.1.47). Genes: NIES37_29400 (A0A1Z4MZQ9)
  6-carboxyhexanoyl-[ACP] + L-alanine + H(+) = (8S)-8-amino-7-oxononanoate + holo-[ACP] + CO2 [RHEA:42288]
Member: 8-amino-7-oxononanoate carboxylating dehydrogenase (EC 2.6.1.121). Genes: bioU (NIES37_34350, A0A1Z4N147)
  (8S)-8-amino-7-oxononanoate + L-lysyl-[protein] + NADH + H(+) = N(6)-[(2S,3R)-2-amino-8-carboxyoctan-3-yl]-L-lysyl-[protein] + NAD(+) + H2O [RHEA:63672]
  (8S)-8-amino-7-oxononanoate + L-lysyl-[protein] + NADPH + H(+) = N(6)-[(2S,3R)-2-amino-8-carboxyoctan-3-yl]-L-lysyl-[protein] + NADP(+) + H2O [RHEA:63664]
  N(6)-[(2S,3R)-2-amino-8-carboxyoctan-3-yl]-L-lysyl-[protein] + CO2 + NADP(+) + H2O = (7R,8S)-8-amino-7-(carboxyamino)nonanoate + (S)-2-amino-6-oxohexanoyl-[protein] + NADPH + 3 H(+) [RHEA:63668]
  (8S)-8-amino-7-oxononanoate + L-lysyl-[protein] + CO2 = (7R,8S)-8-amino-7-(carboxyamino)nonanoate + (S)-2-amino-6-oxohexanoyl-[protein] + 2 H(+) [RHEA:63660]
  N(6)-[(2S,3R)-2-amino-8-carboxyoctan-3-yl]-L-lysyl-[protein] + CO2 + NAD(+) + H2O = (7R,8S)-8-amino-7-(carboxyamino)nonanoate + (S)-2-amino-6-oxohexanoyl-[protein] + NADH + 3 H(+) [RHEA:63676]
